XMP biosynthesis via de novo pathway in Agrocybe pediades

Class: Purine metabolism. Proteins placed by automatic annotation (unreviewed entries).

Sub-pathway: XMP from IMP
Step 1 of 1: IMP dehydrogenase (EC 1.1.1.205). Genes: D9613_003806 (A0A8H4QKH2)
  IMP + NAD(+) + H2O = XMP + NADH + H(+) [RHEA:11708]
